D-ribose degradation in Citrobacter koseri ATCC BAA-895

Class: Carbohydrate metabolism. Proteins placed by automatic annotation (unreviewed entries).

Sub-pathway: D-ribose 5-phosphate from beta-D-ribopyranose
Step 2 of 2: ribokinase (EC 2.7.1.15). Genes: rbsK (CKO_00092, A8ACQ8)
  D-ribose + ATP = D-ribose 5-phosphate + ADP + H(+) [RHEA:13697]
